C.cajan_46624 targets
Cajanus cajan, PlantRegMap

Method: promoter scan with the factor's binding motif, no further support

Genes with the motif in their promoter (1681):
C.cajan_00003 C.cajan_00039 C.cajan_00056 C.cajan_00066 C.cajan_00139 C.cajan_00164 C.cajan_00171 C.cajan_00230 C.cajan_00311 C.cajan_00316 C.cajan_00329 C.cajan_00357 C.cajan_00359 C.cajan_00375 C.cajan_00391 C.cajan_00561 C.cajan_00569 C.cajan_00570 C.cajan_00741 C.cajan_00808 C.cajan_00908 C.cajan_00924 C.cajan_00957 C.cajan_00965 C.cajan_00970
C.cajan_00982 C.cajan_00984 C.cajan_01012 C.cajan_01025 C.cajan_01031 C.cajan_01041 C.cajan_01046 C.cajan_01091 C.cajan_01099 C.cajan_01204 C.cajan_01232 C.cajan_01252 C.cajan_01255 C.cajan_01303 C.cajan_01354 C.cajan_01376 C.cajan_01393 C.cajan_01398 C.cajan_01459 C.cajan_01462 C.cajan_01649 C.cajan_01654 C.cajan_01689 C.cajan_01746 C.cajan_01748
C.cajan_01758 C.cajan_01766 C.cajan_01771 C.cajan_01772 C.cajan_01789 C.cajan_01827 C.cajan_01900 C.cajan_01962 C.cajan_01980 C.cajan_01987 C.cajan_02012 C.cajan_02061 C.cajan_02066 C.cajan_02082 C.cajan_02118 C.cajan_02121 C.cajan_02311 C.cajan_02449 C.cajan_02452 C.cajan_02453 C.cajan_02474 C.cajan_02478 C.cajan_02509 C.cajan_02567 C.cajan_02587
C.cajan_02630 C.cajan_02643 C.cajan_02644 C.cajan_02669 C.cajan_02679 C.cajan_02709 C.cajan_02765 C.cajan_02773 C.cajan_02779 C.cajan_02792 C.cajan_02863 C.cajan_02886 C.cajan_02905 C.cajan_02930 C.cajan_03077 C.cajan_03088 C.cajan_03107 C.cajan_03135 C.cajan_03161 C.cajan_03169 C.cajan_03188 C.cajan_03207 C.cajan_03208 C.cajan_03240 C.cajan_03276
C.cajan_03316 C.cajan_03422 C.cajan_03423 C.cajan_03457 C.cajan_03506 C.cajan_03520 C.cajan_03533 C.cajan_03573 C.cajan_03629 C.cajan_03644 C.cajan_03652 C.cajan_03669 C.cajan_03674 C.cajan_03688 C.cajan_03710 C.cajan_03723 C.cajan_03726 C.cajan_03745 C.cajan_03812 C.cajan_03819 C.cajan_03826 C.cajan_03869 C.cajan_03877 C.cajan_03881 C.cajan_03992
C.cajan_03994 C.cajan_04006 C.cajan_04026 C.cajan_04040 C.cajan_04058 C.cajan_04067 C.cajan_04094 C.cajan_04107 C.cajan_04108 C.cajan_04111 C.cajan_04138 C.cajan_04154 C.cajan_04240 C.cajan_04250 C.cajan_04274 C.cajan_04282 C.cajan_04310 C.cajan_04336 C.cajan_04352 C.cajan_04360 C.cajan_04371 C.cajan_04424 C.cajan_04471 C.cajan_04489 C.cajan_04501
C.cajan_04508 C.cajan_04523 C.cajan_04563 C.cajan_04568 C.cajan_04572 C.cajan_04575 C.cajan_04601 C.cajan_04640 C.cajan_04683 C.cajan_04693 C.cajan_04704 C.cajan_04721 C.cajan_04729 C.cajan_04737 C.cajan_04760 C.cajan_04781 C.cajan_04860 C.cajan_04889 C.cajan_04905 C.cajan_04921 C.cajan_04994 C.cajan_05024 C.cajan_05025 C.cajan_05027 C.cajan_05031
C.cajan_05040 C.cajan_05058 C.cajan_05060 C.cajan_05103 C.cajan_05123 C.cajan_05137 C.cajan_05233 C.cajan_05243 C.cajan_05253 C.cajan_05262 C.cajan_05263 C.cajan_05265 C.cajan_05271 C.cajan_05288 C.cajan_05349 C.cajan_05379 C.cajan_05394 C.cajan_05461 C.cajan_05462 C.cajan_05489 C.cajan_05519 C.cajan_05560 C.cajan_05571 C.cajan_05575 C.cajan_05586
C.cajan_05642 C.cajan_05650 C.cajan_05657 C.cajan_05658 C.cajan_05682 C.cajan_05687 C.cajan_05723 C.cajan_05770 C.cajan_05786 C.cajan_05793 C.cajan_05861 C.cajan_05885 C.cajan_05894 C.cajan_05908 C.cajan_05934 C.cajan_06025 C.cajan_06068 C.cajan_06072 C.cajan_06092 C.cajan_06106 C.cajan_06109 C.cajan_06168 C.cajan_06197 C.cajan_06215 C.cajan_06251
C.cajan_06275 C.cajan_06286 C.cajan_06291 C.cajan_06300 C.cajan_06305 C.cajan_06309 C.cajan_06310 C.cajan_06350 C.cajan_06445 C.cajan_06481 C.cajan_06567 C.cajan_06641 C.cajan_06673 C.cajan_06697 C.cajan_06701 C.cajan_06744 C.cajan_06763 C.cajan_06781 C.cajan_06787 C.cajan_06793 C.cajan_06801 C.cajan_06840 C.cajan_06848 C.cajan_06906 C.cajan_06923
C.cajan_06939 C.cajan_06958 C.cajan_06966 C.cajan_06969 C.cajan_06981 C.cajan_07004 C.cajan_07011 C.cajan_07018 C.cajan_07024 C.cajan_07038 C.cajan_07055 C.cajan_07057 C.cajan_07122 C.cajan_07135 C.cajan_07154 C.cajan_07169 C.cajan_07197 C.cajan_07222 C.cajan_07234 C.cajan_07242 C.cajan_07289 C.cajan_07313 C.cajan_07328 C.cajan_07363 C.cajan_07378
C.cajan_07400 C.cajan_07409 C.cajan_07416 C.cajan_07446 C.cajan_07450 C.cajan_07478 C.cajan_07511 C.cajan_07524 C.cajan_07532 C.cajan_07549 C.cajan_07550 C.cajan_07569 C.cajan_07570 C.cajan_07617 C.cajan_07619 C.cajan_07663 C.cajan_07716 C.cajan_07742 C.cajan_07840 C.cajan_07850 C.cajan_07864 C.cajan_07889 C.cajan_07942 C.cajan_07966 C.cajan_07993
C.cajan_08008 C.cajan_08043 C.cajan_08068 C.cajan_08082 C.cajan_08152 C.cajan_08207 C.cajan_08217 C.cajan_08259 C.cajan_08282 C.cajan_08395 C.cajan_08421 C.cajan_08423 C.cajan_08430 C.cajan_08442 C.cajan_08448 C.cajan_08453 C.cajan_08481 C.cajan_08535 C.cajan_08550 C.cajan_08578 C.cajan_08579 C.cajan_08643 C.cajan_08659 C.cajan_08714 C.cajan_08766
C.cajan_08893 C.cajan_08896 C.cajan_08901 C.cajan_08902 C.cajan_08936 C.cajan_08969 C.cajan_08990 C.cajan_08996 C.cajan_09004 C.cajan_09022 C.cajan_09028 C.cajan_09037 C.cajan_09084 C.cajan_09094 C.cajan_09150 C.cajan_09157 C.cajan_09160 C.cajan_09178 C.cajan_09189 C.cajan_09195 C.cajan_09217 C.cajan_09232 C.cajan_09242 C.cajan_09248 C.cajan_09261
C.cajan_09290 C.cajan_09294 C.cajan_09333 C.cajan_09342 C.cajan_09409 C.cajan_09451 C.cajan_09488 C.cajan_09489 C.cajan_09494 C.cajan_09495 C.cajan_09507 C.cajan_09513 C.cajan_09524 C.cajan_09561 C.cajan_09573 C.cajan_09587 C.cajan_09591 C.cajan_09592 C.cajan_09594 C.cajan_09598 C.cajan_09600 C.cajan_09605 C.cajan_09614 C.cajan_09620 C.cajan_09621
C.cajan_09626 C.cajan_09635 C.cajan_09659 C.cajan_09670 C.cajan_09732 C.cajan_09735 C.cajan_09737 C.cajan_09742 C.cajan_09754 C.cajan_09765 C.cajan_09780 C.cajan_09791 C.cajan_09800 C.cajan_09824 C.cajan_09826 C.cajan_09840 C.cajan_09850 C.cajan_09900 C.cajan_09928 C.cajan_09938 C.cajan_09968 C.cajan_09970 C.cajan_10008 C.cajan_10104 C.cajan_10148
C.cajan_10155 C.cajan_10169 C.cajan_10208 C.cajan_10225 C.cajan_10231 C.cajan_10241 C.cajan_10348 C.cajan_10365 C.cajan_10378 C.cajan_10426 C.cajan_10431 C.cajan_10434 C.cajan_10486 C.cajan_10538 C.cajan_10619 C.cajan_10635 C.cajan_10702 C.cajan_10714 C.cajan_10724 C.cajan_10746 C.cajan_10757 C.cajan_10789 C.cajan_10797 C.cajan_10821 C.cajan_10843
C.cajan_10861 C.cajan_10862 C.cajan_10902 C.cajan_10909 C.cajan_10975 C.cajan_11011 C.cajan_11039 C.cajan_11044 C.cajan_11080 C.cajan_11097 C.cajan_11125 C.cajan_11140 C.cajan_11157 C.cajan_11159 C.cajan_11163 C.cajan_11223 C.cajan_11241 C.cajan_11257 C.cajan_11258 C.cajan_11259 C.cajan_11264 C.cajan_11503 C.cajan_11535 C.cajan_11537 C.cajan_11560
C.cajan_11617 C.cajan_11638 C.cajan_11751 C.cajan_11767 C.cajan_11775 C.cajan_11817 C.cajan_11850 C.cajan_11852 C.cajan_11853 C.cajan_11868 C.cajan_11878 C.cajan_11889 C.cajan_11928 C.cajan_11977 C.cajan_11983 C.cajan_11984 C.cajan_12022 C.cajan_12036 C.cajan_12071 C.cajan_12088 C.cajan_12112 C.cajan_12137 C.cajan_12192 C.cajan_12224 C.cajan_12243
C.cajan_12270 C.cajan_12276 C.cajan_12301 C.cajan_12308 C.cajan_12321 C.cajan_12326 C.cajan_12337 C.cajan_12348 C.cajan_12349 C.cajan_12352 C.cajan_12356 C.cajan_12461 C.cajan_12467 C.cajan_12480 C.cajan_12489 C.cajan_12519 C.cajan_12567 C.cajan_12578 C.cajan_12601 C.cajan_12613 C.cajan_12625 C.cajan_12638 C.cajan_12657 C.cajan_12722 C.cajan_12752
C.cajan_12773 C.cajan_12775 C.cajan_12808 C.cajan_12812 C.cajan_12827 C.cajan_12839 C.cajan_12846 C.cajan_12877 C.cajan_12956 C.cajan_12957 C.cajan_12979 C.cajan_12980 C.cajan_12998 C.cajan_13065 C.cajan_13072 C.cajan_13085 C.cajan_13107 C.cajan_13118 C.cajan_13134 C.cajan_13143 C.cajan_13162 C.cajan_13182 C.cajan_13185 C.cajan_13219 C.cajan_13252
C.cajan_13259 C.cajan_13272 C.cajan_13273 C.cajan_13399 C.cajan_13401 C.cajan_13435 C.cajan_13466 C.cajan_13471 C.cajan_13486 C.cajan_13512 C.cajan_13521 C.cajan_13547 C.cajan_13572 C.cajan_13585 C.cajan_13595 C.cajan_13661 C.cajan_13711 C.cajan_13778 C.cajan_13828 C.cajan_13873 C.cajan_13875 C.cajan_13902 C.cajan_13913 C.cajan_13914 C.cajan_13977
C.cajan_14030 C.cajan_14145 C.cajan_14183 C.cajan_14234 C.cajan_14304 C.cajan_14323 C.cajan_14363 C.cajan_14378 C.cajan_14411 C.cajan_14465 C.cajan_14469 C.cajan_14529 C.cajan_14548 C.cajan_14600 C.cajan_14613 C.cajan_14615 C.cajan_14616 C.cajan_14654 C.cajan_14685 C.cajan_14688 C.cajan_14715 C.cajan_14729 C.cajan_14777 C.cajan_14820 C.cajan_14863
C.cajan_14903 C.cajan_14904 C.cajan_14983 C.cajan_15038 C.cajan_15072 C.cajan_15079 C.cajan_15097 C.cajan_15113 C.cajan_15157 C.cajan_15167 C.cajan_15181 C.cajan_15226 C.cajan_15260 C.cajan_15264 C.cajan_15312 C.cajan_15398 C.cajan_15491 C.cajan_15534 C.cajan_15542 C.cajan_15553 C.cajan_15562 C.cajan_15573 C.cajan_15574 C.cajan_15575 C.cajan_15579
C.cajan_15582 C.cajan_15593 C.cajan_15595 C.cajan_15597 C.cajan_15600 C.cajan_15673 C.cajan_15726 C.cajan_15728 C.cajan_15833 C.cajan_15866 C.cajan_15891 C.cajan_15932 C.cajan_16044 C.cajan_16061 C.cajan_16066 C.cajan_16129 C.cajan_16163 C.cajan_16299 C.cajan_16305 C.cajan_16327 C.cajan_16383 C.cajan_16389 C.cajan_16396 C.cajan_16414 C.cajan_16437
C.cajan_16456 C.cajan_16479 C.cajan_16494 C.cajan_16515 C.cajan_16555 C.cajan_16560 C.cajan_16566 C.cajan_16570 C.cajan_16625 C.cajan_16638 C.cajan_16639 C.cajan_16646 C.cajan_16698 C.cajan_16729 C.cajan_16802 C.cajan_16830 C.cajan_16841 C.cajan_16920 C.cajan_16953 C.cajan_16963 C.cajan_16966 C.cajan_17001 C.cajan_17050 C.cajan_17065 C.cajan_17106
C.cajan_17137 C.cajan_17211 C.cajan_17213 C.cajan_17229 C.cajan_17235 C.cajan_17260 C.cajan_17327 C.cajan_17407 C.cajan_17556 C.cajan_17593 C.cajan_17598 C.cajan_17651 C.cajan_17664 C.cajan_17698 C.cajan_17708 C.cajan_17711 C.cajan_17742 C.cajan_17777 C.cajan_17790 C.cajan_17857 C.cajan_17910 C.cajan_17932 C.cajan_17935 C.cajan_17939 C.cajan_17944
C.cajan_17953 C.cajan_18007 C.cajan_18067 C.cajan_18073 C.cajan_18115 C.cajan_18237 C.cajan_18253 C.cajan_18284 C.cajan_18319 C.cajan_18332 C.cajan_18475 C.cajan_18483 C.cajan_18493 C.cajan_18499 C.cajan_18532 C.cajan_18560 C.cajan_18595 C.cajan_18648 C.cajan_18685 C.cajan_18705 C.cajan_18729 C.cajan_18736 C.cajan_18746 C.cajan_18748 C.cajan_18767
C.cajan_18781 C.cajan_18782 C.cajan_18803 C.cajan_18809 C.cajan_18870 C.cajan_18871 C.cajan_18914 C.cajan_18932 C.cajan_18941 C.cajan_18954 C.cajan_18963 C.cajan_18999 C.cajan_19068 C.cajan_19082 C.cajan_19139 C.cajan_19154 C.cajan_19172 C.cajan_19206 C.cajan_19255 C.cajan_19275 C.cajan_19332 C.cajan_19346 C.cajan_19380 C.cajan_19390 C.cajan_19463
C.cajan_19489 C.cajan_19499 C.cajan_19506 C.cajan_19539 C.cajan_19541 C.cajan_19586 C.cajan_19628 C.cajan_19656 C.cajan_19687 C.cajan_19705 C.cajan_19724 C.cajan_19755 C.cajan_19761 C.cajan_19770 C.cajan_19789 C.cajan_19790 C.cajan_19827 C.cajan_19848 C.cajan_19864 C.cajan_19893 C.cajan_19907 C.cajan_19954 C.cajan_19955 C.cajan_19997 C.cajan_20014
C.cajan_20071 C.cajan_20097 C.cajan_20100 C.cajan_20112 C.cajan_20116 C.cajan_20118 C.cajan_20131 C.cajan_20150 C.cajan_20171 C.cajan_20190 C.cajan_20288 C.cajan_20293 C.cajan_20302 C.cajan_20309 C.cajan_20315 C.cajan_20328 C.cajan_20398 C.cajan_20421 C.cajan_20454 C.cajan_20466 C.cajan_20473 C.cajan_20487 C.cajan_20494 C.cajan_20515 C.cajan_20564
C.cajan_20576 C.cajan_20578 C.cajan_20672 C.cajan_20674 C.cajan_20725 C.cajan_20731 C.cajan_20736 C.cajan_20748 C.cajan_20775 C.cajan_20806 C.cajan_20822 C.cajan_20866 C.cajan_20871 C.cajan_20872 C.cajan_20877 C.cajan_20939 C.cajan_20959 C.cajan_20990 C.cajan_21028 C.cajan_21089 C.cajan_21119 C.cajan_21126 C.cajan_21140 C.cajan_21155 C.cajan_21158
C.cajan_21170 C.cajan_21173 C.cajan_21175 C.cajan_21252 C.cajan_21253 C.cajan_21301 C.cajan_21330 C.cajan_21374 C.cajan_21434 C.cajan_21453 C.cajan_21458 C.cajan_21462 C.cajan_21545 C.cajan_21595 C.cajan_21601 C.cajan_21611 C.cajan_21616 C.cajan_21626 C.cajan_21679 C.cajan_21687 C.cajan_21694 C.cajan_21705 C.cajan_21765 C.cajan_21793 C.cajan_21913
C.cajan_21918 C.cajan_22030 C.cajan_22087 C.cajan_22128 C.cajan_22137 C.cajan_22144 C.cajan_22189 C.cajan_22267 C.cajan_22268 C.cajan_22283 C.cajan_22312 C.cajan_22340 C.cajan_22347 C.cajan_22349 C.cajan_22373 C.cajan_22383 C.cajan_22478 C.cajan_22484 C.cajan_22496 C.cajan_22501 C.cajan_22516 C.cajan_22517 C.cajan_22519 C.cajan_22554 C.cajan_22572
C.cajan_22661 C.cajan_22729 C.cajan_22737 C.cajan_22765 C.cajan_22777 C.cajan_22810 C.cajan_22859 C.cajan_22900 C.cajan_22931 C.cajan_22947 C.cajan_23007 C.cajan_23076 C.cajan_23093 C.cajan_23097 C.cajan_23110 C.cajan_23111 C.cajan_23118 C.cajan_23121 C.cajan_23155 C.cajan_23187 C.cajan_23198 C.cajan_23207 C.cajan_23210 C.cajan_23215 C.cajan_23252
C.cajan_23292 C.cajan_23329 C.cajan_23336 C.cajan_23338 C.cajan_23371 C.cajan_23379 C.cajan_23405 C.cajan_23417 C.cajan_23418 C.cajan_23436 C.cajan_23500 C.cajan_23509 C.cajan_23540 C.cajan_23571 C.cajan_23617 C.cajan_23620 C.cajan_23623 C.cajan_23640 C.cajan_23692 C.cajan_23696 C.cajan_23719 C.cajan_23764 C.cajan_23795 C.cajan_23809 C.cajan_23829
C.cajan_23833 C.cajan_23848 C.cajan_23860 C.cajan_23889 C.cajan_23919 C.cajan_23990 C.cajan_23994 C.cajan_24016 C.cajan_24023 C.cajan_24032 C.cajan_24061 C.cajan_24067 C.cajan_24071 C.cajan_24091 C.cajan_24096 C.cajan_24108 C.cajan_24113 C.cajan_24117 C.cajan_24252 C.cajan_24333 C.cajan_24359 C.cajan_24394 C.cajan_24395 C.cajan_24422 C.cajan_24454
C.cajan_24473 C.cajan_24514 C.cajan_24521 C.cajan_24536 C.cajan_24540 C.cajan_24548 C.cajan_24555 C.cajan_24591 C.cajan_24652 C.cajan_24676 C.cajan_24685 C.cajan_24757 C.cajan_24766 C.cajan_24787 C.cajan_24829 C.cajan_24879 C.cajan_24882 C.cajan_24941 C.cajan_25016 C.cajan_25019 C.cajan_25026 C.cajan_25045 C.cajan_25131 C.cajan_25132 C.cajan_25144
C.cajan_25211 C.cajan_25243 C.cajan_25247 C.cajan_25314 C.cajan_25319 C.cajan_25324 C.cajan_25352 C.cajan_25360 C.cajan_25406 C.cajan_25411 C.cajan_25413 C.cajan_25414 C.cajan_25440 C.cajan_25446 C.cajan_25473 C.cajan_25478 C.cajan_25482 C.cajan_25489 C.cajan_25509 C.cajan_25513 C.cajan_25520 C.cajan_25525 C.cajan_25584 C.cajan_25593 C.cajan_25594
C.cajan_25668 C.cajan_25724 C.cajan_25737 C.cajan_25759 C.cajan_25765 C.cajan_25820 C.cajan_25825 C.cajan_25842 C.cajan_25865 C.cajan_25905 C.cajan_25908 C.cajan_26010 C.cajan_26099 C.cajan_26133 C.cajan_26160 C.cajan_26173 C.cajan_26210 C.cajan_26239 C.cajan_26252 C.cajan_26294 C.cajan_26339 C.cajan_26354 C.cajan_26405 C.cajan_26461 C.cajan_26487
C.cajan_26567 C.cajan_26611 C.cajan_26671 C.cajan_26687 C.cajan_26775 C.cajan_26799 C.cajan_26837 C.cajan_26857 C.cajan_26886 C.cajan_26923 C.cajan_26948 C.cajan_26953 C.cajan_26957 C.cajan_26968 C.cajan_26985 C.cajan_26986 C.cajan_27016 C.cajan_27191 C.cajan_27248 C.cajan_27253 C.cajan_27255 C.cajan_27256 C.cajan_27288 C.cajan_27295 C.cajan_27301
C.cajan_27339 C.cajan_27473 C.cajan_27479 C.cajan_27497 C.cajan_27555 C.cajan_27581 C.cajan_27588 C.cajan_27597 C.cajan_27615 C.cajan_27629 C.cajan_27640 C.cajan_27725 C.cajan_27765 C.cajan_27774 C.cajan_27794 C.cajan_27865 C.cajan_27889 C.cajan_27922 C.cajan_27940 C.cajan_27975 C.cajan_28035 C.cajan_28065 C.cajan_28100 C.cajan_28115 C.cajan_28139
C.cajan_28154 C.cajan_28343 C.cajan_28392 C.cajan_28414 C.cajan_28420 C.cajan_28449 C.cajan_28451 C.cajan_28455 C.cajan_28507 C.cajan_28516 C.cajan_28517 C.cajan_28521 C.cajan_28535 C.cajan_28538 C.cajan_28566 C.cajan_28682 C.cajan_28685 C.cajan_28769 C.cajan_28799 C.cajan_28836 C.cajan_28853 C.cajan_28908 C.cajan_28926 C.cajan_28933 C.cajan_28942
C.cajan_28943 C.cajan_28963 C.cajan_28994 C.cajan_29064 C.cajan_29099 C.cajan_29124 C.cajan_29148 C.cajan_29159 C.cajan_29165 C.cajan_29177 C.cajan_29190 C.cajan_29238 C.cajan_29242 C.cajan_29247 C.cajan_29266 C.cajan_29396 C.cajan_29410 C.cajan_29429 C.cajan_29430 C.cajan_29532 C.cajan_29583 C.cajan_29617 C.cajan_29619 C.cajan_29633 C.cajan_29655
C.cajan_29683 C.cajan_29709 C.cajan_29714 C.cajan_29731 C.cajan_29771 C.cajan_29816 C.cajan_29820 C.cajan_29833 C.cajan_29848 C.cajan_29882 C.cajan_29952 C.cajan_29977 C.cajan_29993 C.cajan_30066 C.cajan_30104 C.cajan_30127 C.cajan_30137 C.cajan_30146 C.cajan_30166 C.cajan_30203 C.cajan_30231 C.cajan_30267 C.cajan_30296 C.cajan_30327 C.cajan_30347
C.cajan_30364 C.cajan_30380 C.cajan_30390 C.cajan_30416 C.cajan_30427 C.cajan_30457 C.cajan_30468 C.cajan_30511 C.cajan_30520 C.cajan_30529 C.cajan_30548 C.cajan_30557 C.cajan_30568 C.cajan_30597 C.cajan_30606 C.cajan_30610 C.cajan_30612 C.cajan_30676 C.cajan_30677 C.cajan_30685 C.cajan_30688 C.cajan_30706 C.cajan_30711 C.cajan_30726 C.cajan_30782
C.cajan_30844 C.cajan_30887 C.cajan_30922 C.cajan_30924 C.cajan_30995 C.cajan_31001 C.cajan_31014 C.cajan_31042 C.cajan_31115 C.cajan_31139 C.cajan_31213 C.cajan_31221 C.cajan_31232 C.cajan_31260 C.cajan_31297 C.cajan_31310 C.cajan_31333 C.cajan_31342 C.cajan_31389 C.cajan_31394 C.cajan_31423 C.cajan_31437 C.cajan_31495 C.cajan_31496 C.cajan_31545
C.cajan_31550 C.cajan_31554 C.cajan_31555 C.cajan_31564 C.cajan_31587 C.cajan_31603 C.cajan_31638 C.cajan_31656 C.cajan_31659 C.cajan_31701 C.cajan_31763 C.cajan_31775 C.cajan_31777 C.cajan_31788 C.cajan_31832 C.cajan_31838 C.cajan_31846 C.cajan_31875 C.cajan_31915 C.cajan_31923 C.cajan_31925 C.cajan_31933 C.cajan_31946 C.cajan_31951 C.cajan_31960
C.cajan_31995 C.cajan_32011 C.cajan_32036 C.cajan_32076 C.cajan_32077 C.cajan_32118 C.cajan_32131 C.cajan_32132 C.cajan_32154 C.cajan_32156 C.cajan_32158 C.cajan_32167 C.cajan_32168 C.cajan_32188 C.cajan_32260 C.cajan_32272 C.cajan_32280 C.cajan_32296 C.cajan_32306 C.cajan_32351 C.cajan_32361 C.cajan_32384 C.cajan_32426 C.cajan_32479 C.cajan_32536
C.cajan_32567 C.cajan_32571 C.cajan_32582 C.cajan_32608 C.cajan_32631 C.cajan_32731 C.cajan_32769 C.cajan_32783 C.cajan_32799 C.cajan_32824 C.cajan_32837 C.cajan_32849 C.cajan_32855 C.cajan_32873 C.cajan_32874 C.cajan_32927 C.cajan_32936 C.cajan_32943 C.cajan_32949 C.cajan_32953 C.cajan_32964 C.cajan_32988 C.cajan_32991 C.cajan_33026 C.cajan_33092
C.cajan_33115 C.cajan_33170 C.cajan_33195 C.cajan_33237 C.cajan_33357 C.cajan_33494 C.cajan_33539 C.cajan_33540 C.cajan_33559 C.cajan_33564 C.cajan_33590 C.cajan_33601 C.cajan_33624 C.cajan_33631 C.cajan_33673 C.cajan_33920 C.cajan_33948 C.cajan_34019 C.cajan_34040 C.cajan_34118 C.cajan_34221 C.cajan_34340 C.cajan_34357 C.cajan_34363 C.cajan_34408
C.cajan_34476 C.cajan_34546 C.cajan_34550 C.cajan_34563 C.cajan_34592 C.cajan_34593 C.cajan_34660 C.cajan_34674 C.cajan_34687 C.cajan_34688 C.cajan_34833 C.cajan_34904 C.cajan_34949 C.cajan_34951 C.cajan_34952 C.cajan_34972 C.cajan_34977 C.cajan_35065 C.cajan_35072 C.cajan_35125 C.cajan_35195 C.cajan_35207 C.cajan_35236 C.cajan_35250 C.cajan_35267
C.cajan_35302 C.cajan_35318 C.cajan_35351 C.cajan_35363 C.cajan_35412 C.cajan_35495 C.cajan_35535 C.cajan_35622 C.cajan_35660 C.cajan_35760 C.cajan_35761 C.cajan_35997 C.cajan_36017 C.cajan_36034 C.cajan_36094 C.cajan_36098 C.cajan_36127 C.cajan_36151 C.cajan_36154 C.cajan_36155 C.cajan_36256 C.cajan_36267 C.cajan_36279 C.cajan_36289 C.cajan_36299
C.cajan_36321 C.cajan_36374 C.cajan_36387 C.cajan_36457 C.cajan_36474 C.cajan_36478 C.cajan_36495 C.cajan_36530 C.cajan_36573 C.cajan_36612 C.cajan_36626 C.cajan_36642 C.cajan_36655 C.cajan_36660 C.cajan_36792 C.cajan_36795 C.cajan_36823 C.cajan_36838 C.cajan_36907 C.cajan_36944 C.cajan_36949 C.cajan_36952 C.cajan_36966 C.cajan_37006 C.cajan_37014
C.cajan_37260 C.cajan_37262 C.cajan_37271 C.cajan_37281 C.cajan_37313 C.cajan_37354 C.cajan_37478 C.cajan_37528 C.cajan_37560 C.cajan_37564 C.cajan_37671 C.cajan_37689 C.cajan_37699 C.cajan_37714 C.cajan_37731 C.cajan_37784 C.cajan_37786 C.cajan_37846 C.cajan_37850 C.cajan_37860 C.cajan_37872 C.cajan_37901 C.cajan_37921 C.cajan_37934 C.cajan_37939
C.cajan_38099 C.cajan_38124 C.cajan_38156 C.cajan_38186 C.cajan_38197 C.cajan_38223 C.cajan_38233 C.cajan_38272 C.cajan_38304 C.cajan_38312 C.cajan_38409 C.cajan_38455 C.cajan_38504 C.cajan_38506 C.cajan_38511 C.cajan_38551 C.cajan_38554 C.cajan_38559 C.cajan_38583 C.cajan_38603 C.cajan_38619 C.cajan_38726 C.cajan_38775 C.cajan_38819 C.cajan_38830
C.cajan_38844 C.cajan_38862 C.cajan_38878 C.cajan_38879 C.cajan_38885 C.cajan_38957 C.cajan_38973 C.cajan_38994 C.cajan_39029 C.cajan_39049 C.cajan_39068 C.cajan_39111 C.cajan_39136 C.cajan_39138 C.cajan_39157 C.cajan_39183 C.cajan_39202 C.cajan_39256 C.cajan_39260 C.cajan_39333 C.cajan_39363 C.cajan_39366 C.cajan_39372 C.cajan_39399 C.cajan_39405
C.cajan_39413 C.cajan_39486 C.cajan_39492 C.cajan_39495 C.cajan_39568 C.cajan_39569 C.cajan_39576 C.cajan_39587 C.cajan_39687 C.cajan_39692 C.cajan_39724 C.cajan_39730 C.cajan_39739 C.cajan_39744 C.cajan_39764 C.cajan_39782 C.cajan_39789 C.cajan_39855 C.cajan_39868 C.cajan_39893 C.cajan_39922 C.cajan_39950 C.cajan_40013 C.cajan_40044 C.cajan_40070
C.cajan_40102 C.cajan_40294 C.cajan_40411 C.cajan_40427 C.cajan_40473 C.cajan_40485 C.cajan_40490 C.cajan_40496 C.cajan_40501 C.cajan_40516 C.cajan_40591 C.cajan_40602 C.cajan_40738 C.cajan_40783 C.cajan_40794 C.cajan_40830 C.cajan_40845 C.cajan_40893 C.cajan_40931 C.cajan_40960 C.cajan_40961 C.cajan_40962 C.cajan_40968 C.cajan_41038 C.cajan_41052
C.cajan_41056 C.cajan_41093 C.cajan_41125 C.cajan_41171 C.cajan_41189 C.cajan_41238 C.cajan_41239 C.cajan_41412 C.cajan_41421 C.cajan_41428 C.cajan_41436 C.cajan_41448 C.cajan_41462 C.cajan_41497 C.cajan_41523 C.cajan_41533 C.cajan_41588 C.cajan_41593 C.cajan_41603 C.cajan_41604 C.cajan_41614 C.cajan_41674 C.cajan_41682 C.cajan_41697 C.cajan_41756
C.cajan_41794 C.cajan_41797 C.cajan_41803 C.cajan_41815 C.cajan_41846 C.cajan_41905 C.cajan_41949 C.cajan_42008 C.cajan_42063 C.cajan_42065 C.cajan_42071 C.cajan_42198 C.cajan_42207 C.cajan_42208 C.cajan_42209 C.cajan_42216 C.cajan_42312 C.cajan_42333 C.cajan_42335 C.cajan_42351 C.cajan_42375 C.cajan_42401 C.cajan_42406 C.cajan_42442 C.cajan_42505
C.cajan_42510 C.cajan_42611 C.cajan_42665 C.cajan_42719 C.cajan_42745 C.cajan_42747 C.cajan_42748 C.cajan_42751 C.cajan_42754 C.cajan_42756 C.cajan_42786 C.cajan_42794 C.cajan_42805 C.cajan_42814 C.cajan_42834 C.cajan_42841 C.cajan_42896 C.cajan_43012 C.cajan_43053 C.cajan_43060 C.cajan_43075 C.cajan_43085 C.cajan_43108 C.cajan_43125 C.cajan_43150
C.cajan_43174 C.cajan_43202 C.cajan_43215 C.cajan_43235 C.cajan_43344 C.cajan_43345 C.cajan_43346 C.cajan_43350 C.cajan_43406 C.cajan_43410 C.cajan_43445 C.cajan_43465 C.cajan_43505 C.cajan_43533 C.cajan_43579 C.cajan_43604 C.cajan_43606 C.cajan_43609 C.cajan_43636 C.cajan_43653 C.cajan_43745 C.cajan_43877 C.cajan_43966 C.cajan_43999 C.cajan_44028
C.cajan_44037 C.cajan_44039 C.cajan_44042 C.cajan_44046 C.cajan_44057 C.cajan_44105 C.cajan_44133 C.cajan_44147 C.cajan_44154 C.cajan_44170 C.cajan_44175 C.cajan_44207 C.cajan_44229 C.cajan_44287 C.cajan_44306 C.cajan_44333 C.cajan_44357 C.cajan_44364 C.cajan_44387 C.cajan_44411 C.cajan_44436 C.cajan_44500 C.cajan_44509 C.cajan_44525 C.cajan_44580
C.cajan_44601 C.cajan_44651 C.cajan_44684 C.cajan_44717 C.cajan_44752 C.cajan_44779 C.cajan_44796 C.cajan_44836 C.cajan_44854 C.cajan_44855 C.cajan_44970 C.cajan_45198 C.cajan_45203 C.cajan_45212 C.cajan_45353 C.cajan_45560 C.cajan_45621 C.cajan_45626 C.cajan_45636 C.cajan_45645 C.cajan_45784 C.cajan_45818 C.cajan_45928 C.cajan_45960 C.cajan_45980
C.cajan_46061 C.cajan_46132 C.cajan_46229 C.cajan_46287 C.cajan_46356 C.cajan_46462 C.cajan_46477 C.cajan_46504 C.cajan_46556 C.cajan_46587 C.cajan_46588 C.cajan_46591 C.cajan_46593 C.cajan_46609 C.cajan_46611 C.cajan_46632 C.cajan_46652 C.cajan_46692 C.cajan_46772 C.cajan_46809 C.cajan_46822 C.cajan_46843 C.cajan_46845 C.cajan_46848 C.cajan_46912
C.cajan_46932 C.cajan_47050 C.cajan_47133 C.cajan_47145 C.cajan_47211 C.cajan_47227 C.cajan_47265 C.cajan_47268 C.cajan_47316 C.cajan_47332 C.cajan_47354 C.cajan_47360 C.cajan_47501 C.cajan_47509 C.cajan_47514 C.cajan_47583 C.cajan_47590 C.cajan_47765 C.cajan_47847 C.cajan_48161 C.cajan_48201 C.cajan_48210 C.cajan_48226 C.cajan_48329 C.cajan_48349
C.cajan_48435 C.cajan_48471 C.cajan_48534 C.cajan_48539 C.cajan_48604 C.cajan_48680
